Glycine biosynthesis in Roseicyclus persicicus

Class: Amino-acid biosynthesis. Proteins placed by automatic annotation (unreviewed entries).

Sub-pathway: glycine from L-serine
Step 1 of 1: glycine hydroxymethyltransferase (EC 2.1.2.1). Genes: glyA (HCU73_08170, A0A7X6JWL4)
  (6R)-5,10-methylene-5,6,7,8-tetrahydrofolate + glycine + H2O = (6S)-5,6,7,8-tetrahydrofolate + L-serine [RHEA:15481]
